MapMan bin: Solute transport > carrier-mediated transport > MFS superfamily > small solute transporter (BT1)
Species: Oryza sativa Japonica Group
Database: MapMan bin assignment (MapMan store resource 541)
Identifier: 24.2.2.5
Parent bin: Solute transport > carrier-mediated transport > MFS superfamily

Genes assigned to this bin (8):
LOC4334410, LOC107278554, LOC4327703, LOC4343051, LOC4338671, LOC4347097, LOC4340347, LOC4336298
